# Base excision repair - Hydrogenophilus thermoluteolus
KEGG pathway htl03410
Organism: Hydrogenophilus thermoluteolus (Prokaryotes > Bacteria > other Pseudomonadota > Hydrogenophilus)
Derived from the reference map by orthology, which does not show that the pathway is active here.
Class: Genetic Information Processing > Replication and repair

Genes:
  HPTL_1603: endonuclease III [K10773; EC 3.2.2.-, 4.2.99.18]
  HPTL_1858: single-stranded DNA-binding protein [K10800; EC 3.2.2.-]
  mutY (HPTL_2017): A/G-specific DNA glycosylase [K03575; EC 3.2.2.31]
  HPTL_1688: DNA-formamidopyrimidine glycosylase [K10563; EC 3.2.2.23, 4.2.99.18]
  HPTL_0747: HhH-GPD family protein [K01247; EC 3.2.2.21]
  HPTL_1026: phage SPO1 DNA polymerase-related protein [K21929; EC 3.2.2.27]
  HPTL_1245: exodeoxyribonuclease III [K01142; EC 3.1.11.2]
  HPTL_0078: endonuclease IV [K01151; EC 3.1.21.2]
  HPTL_1968: DNA polymerase I [K02335; EC 2.7.7.7]
  HPTL_1389: single-stranded-DNA-specific exonuclease RecJ [K07462; EC 3.1.-.-]
  ligA (HPTL_1068): DNA ligase (NAD(+)) LigA [K01972; EC 6.5.1.2]
